Metabolic network bigg_iPC815 of Yersinia pestis: one group of reactions.

- Oxaloacetate decarboxylase (OAADC): H(+) + oxaloacetate => CO2 + pyruvate [cytoplasm]. Genes: YPO2067
- Ornithine Decarboxylase (ORNDC): H(+) + L-ornithine => putrescine + CO2 [cytoplasm]. Genes: YPO0960
- 2-oxoglutarate decarboxylase (OXGDC2): 2-oxoglutarate + thiamine diphosphate => CO2 + Succinate semialdehyde-thiamin diphosphate anion [cytoplasm]. Genes: YPO2527
- Phosphoenolpyruvate carboxylase (PPC): CO2 + phosphoenolpyruvate + H2O => H(+) + oxaloacetate + phosphate [cytoplasm]. Genes: YPO3929
- Phosphopantothenoylcysteine decarboxylase (PPCDC): H(+) + N-[(R)-4-phosphopantothenoyl]-L-cysteine => CO2 + (R)-4'-phosphopantetheine [cytoplasm]. Genes: YPO0048
- Phosphoenolpyruvate carboxykinase (PPCK): ATP + oxaloacetate => ADP + CO2 + phosphoenolpyruvate [cytoplasm]. Genes: YPO0138
- Phosphatidylserine decarboxylase (n-C12:0) (PSD120): 2 H(+) + Phosphatidylserine (didodecanoyl, n-C12:0) => 1,2-didodecanoyl-sn-glycero-3-phosphoethanolamine + CO2 [cytoplasm]. Genes: YPO0364
- Phosphatidylserine decarboxylase (n-C16:1) (PSD161): 2 H(+) + Phosphatidylserine (dihexadec-9-enoyl, n-C16:1) => CO2 + Phosphatidylethanolamine (dihexadec-9enoyl, n-C16:1) [cytoplasm]. Genes: YPO0364
- Phosphatidylserine decarboxylase (n-C18:1) (PSD181): 2 H(+) + Phosphatidylserine (dioctadec-11-enoyl, n-C18:1) => CO2 + Phosphatidylethanolamine (dioctadec-11-enoyl, n-C18:1) [cytoplasm]. Genes: YPO0364
- Uroporphyrinogen decarboxylase (uroporphyrinogen III) (UPPDC1): 4 H(+) + uroporphyrinogen III => 4 CO2 + coproporphyrinogen III [cytoplasm]. Genes: YPO3734
- Indole-3-glycerol-phosphate synthase (IGPS): 1-(2-carboxyphenylamino)-1-deoxy-D-ribulose 5-phosphate + H(+) => CO2 + (1S,2R)-1-C-(indol-3-yl)glycerol 3-phosphate + H2O [cytoplasm]. Genes: YPO2205
- Malonyl-ACP decarboxylase (MACPD): carboxyacetyl-[acyl-carrier protein] => CO2 + Acetyl-[pcp] [cytoplasm]. Genes: YPO2757
- Naphthoate synthase (NPHS): 2-succinylbenzoyl-CoA => CoA + 1,4-dihydroxy-2-naphthoate [cytoplasm]. Genes: YPO2525
- Phosphatidylserine decarboxylase (n-C16:0) (PSD160): 2 H(+) + Phosphatidylserine (dihexadecanoyl, n-C16:0) => CO2 + 1,2-dihexadecanoyl-sn-glycero-3-phosphoethanolamine [cytoplasm]. Genes: YPO0364
- Phosphatidylserine decarboxylase (n-C18:0) (PSD180): 2 H(+) + Phosphatidylserine (dioctadecanoyl, n-C18:0) => 1,2-distearoylphosphatidylethanolamine + CO2 [cytoplasm]. Genes: YPO0364
- Tagatose-bisphosphate aldolase (TGBPA): D-tagatofuranose 1,6-bisphosphate + 2 H(+) <=> glyceraldehyde 3-phosphate + dihydroxyacetone phosphate [cytoplasm]. Genes: YPO0844 and YPO0832
- Dihydroneopterin aldolase reversible (DHNPA2r): a 7,8-dihydroneopterin => 6-hydroxymethyl-7,8-dihydropterin + glycolaldehyde [cytoplasm]. Genes: YPO0648
- 2-dehydro-3-deoxy-phosphogluconate aldolase (EDA): 2-dehydro-3-deoxy-6-phospho-D-gluconate + 2 H(+) => glyceraldehyde 3-phosphate + pyruvate [cytoplasm]. Genes: YPO2067
- Fructose-bisphosphate aldolase (FBA): beta-D-fructose 1,6-bisphosphate + 2 H(+) <=> glyceraldehyde 3-phosphate + dihydroxyacetone phosphate [cytoplasm]. Genes: YPO0920
- Orotidine-5'-phosphate decarboxylase (OMPDC): orotidine 5'-phosphate + H(+) => UMP + CO2 [cytoplasm]. Genes: YPO2227
- N-Acetylneuraminate lyase (ACNML): N-acetyl-beta-neuraminate => N-acetyl-D-mannosamine + pyruvate [cytoplasm]. Genes: YPO3024
- Isocitrate lyase (ICL): isocitrate(3-) => succinate + glyoxylate [cytoplasm]. Genes: YPO3725
- Octaprenyl-hydroxybenzoate decarboxylase (OPHBDC): 3-Octaprenyl-4-hydroxybenzoate + H(+) => 2-Octaprenylphenol + CO2 [cytoplasm]. Genes: YPO2773 or YPO3769
- Fructose 6-phosphate aldolase (F6PA): beta-D-fructose 6-phosphate + 2 H(+) <=> glyceraldehyde 3-phosphate + dihydroxyacetone [cytoplasm]. Genes: YPO2232
- Deoxyribose-phosphate aldolase (DRPA): 2-deoxy-D-ribose 5-phosphate + 2 H(+) => glyceraldehyde 3-phosphate + acetaldehyde [cytoplasm]. Genes: YPO0436
- Rhamnulose-1-phosphate aldolase (RMPA): L-rhamnulose 1-phosphate <=> (S)-lactaldehyde + dihydroxyacetone phosphate [cytoplasm]. Genes: YPO0328
- Adenosylmethionine decarboxylase (ADMDC): S-adenosyl-L-methionine + H(+) => S-adenosyl 3-(methylsulfanyl)propylamine + CO2 [cytoplasm]. Genes: YPO3412
- Diaminopimelate decarboxylase (DAPDC): H(+) + meso-2,6-diaminopimelate => L-lysine + CO2 [cytoplasm]. Genes: YPO0796
- 3,4-Dihydroxy-2-butanone-4-phosphate synthase (DB4PS): D-ribulose 5-phosphate + H(+) => 2-hydroxy-3-oxobutyl phosphate + formate [cytoplasm]. Genes: YPO0658
- Aspartate 1-decarboxylase (ASP1DC): L-aspartate + H(+) => CO2 + beta-alanine [cytoplasm]. Genes: YPO3403
- 4-aminobenzoate synthase (ADCL): 4-amino-4-deoxychorismate => H(+) + pyruvate + 4-aminobenzoate [cytoplasm]. Genes: YPO1603
- Anthranilate synthase (ANS): chorismate + L-glutamine => anthranilate + H(+) + pyruvate + L-glutamate [cytoplasm]. Genes: YPO2208 and YPO2206
- Arginine decarboxylase (ARGDCpp): H(+) + L-arginine => CO2 + agmatine [periplasmic space]. Genes: YPO0929
- Arginine decarboxylase (ARGDC): CO2 + agmatine <=> H(+) + L-arginine [cytoplasm]. Genes: YPO0929
- Chorismate pyruvate lyase (CHRPL): chorismate => 4-hydroxybenzoate + pyruvate [cytoplasm]. Genes: YPO0310
- L-cysteine sulfinic acid desulfurase (CYSSADS): 3-sulfino-L-alanine + H(+) => L-alanine + sulfur dioxide [cytoplasm]. Genes: YPO1028

Group: Lyases: carbon-carbon lyases (EC 4.1)
